Organism: Streptomyces bungoensis. Proteins placed by automatic annotation (unreviewed entries).

Sub-pathway: chorismate from D-erythrose 4-phosphate and phosphoenolpyruvate
Step 1 of 7: 3-deoxy-7-phosphoheptulonate synthase (EC 2.5.1.54). Genes: AQJ66_25000 (A0A101SVN5), AQJ66_11115 (A0A117REN0)
  D-erythrose 4-phosphate + phosphoenolpyruvate + H2O = 7-phospho-2-dehydro-3-deoxy-D-arabino-heptonate + phosphate [RHEA:14717]
Step 2 of 7: 3-dehydroquinate synthase (EC 4.2.3.4). Genes: aroB (AQJ66_14570, A0A101T2X0)
  7-phospho-2-dehydro-3-deoxy-D-arabino-heptonate = 3-dehydroquinate + phosphate [RHEA:21968]
Step 3 of 7: 3-dehydroquinate dehydratase (EC 4.2.1.10). Genes: aroQ (AQJ66_10315, A0A101T7K7)
  3-dehydroquinate = 3-dehydroshikimate + H2O [RHEA:21096]
Step 5 of 7: shikimate kinase (EC 2.7.1.71). Genes: aroK (AQJ66_14575, A0A117RDH7)
  shikimate + ATP = 3-phosphoshikimate + ADP + H(+) [RHEA:13121]
Step 6 of 7: 3-phosphoshikimate 1-carboxyvinyltransferase (EC 2.5.1.19). Genes: aroA (AQJ66_20575, A0A101SZE4)
  3-phosphoshikimate + phosphoenolpyruvate = 5-O-(1-carboxyvinyl)-3-phosphoshikimate + phosphate [RHEA:21256]
Step 7 of 7: chorismate synthase (EC 4.2.3.5). Genes: aroC (AQJ66_14580, A0A101T2W9)
  5-O-(1-carboxyvinyl)-3-phosphoshikimate = chorismate + phosphate [RHEA:21020]

Pathway: chorismate biosynthesis (metabolic intermediate biosynthesis) in Streptomyces bungoensis.
